# Flagellar assembly - Streptomyces sirii
KEGG pathway ssir02040
Organism: Streptomyces sirii (Prokaryotes > Bacteria > Actinomycetota > Streptomyces)
Derived from the reference map by orthology, which does not show that the pathway is active here.
Only part of this genome's gene assignments is listed here.
Class: Cellular Processes > Cell motility

Genes
* whiG (WAB15_29235): RNA polymerase sigma factor FliA [K02405]
